23S rRNA modification in Pyrodictium delaneyi Su06

Genome GCF_001412615.1 (Crenarchaeota); 3 of 12 orthologous groups present.

- RlmK, 23S rRNA G2069 N7-methylase RlmK or C1962 C5-methylase RlmI (COG1092; EC 2.1.1.264): Pyrde_RS10005 (WP_231656845.1, 398 aa)
- RlmL, 23S rRNA G2445 N2-methylase RlmL (COG0116; EC 2.1.1.173): Pyrde_RS02665 (WP_055407965.1, 348 aa)
- YhaM, 23S rRNA maturation 3'-5' exoribonuclease YhaM (COG3481): Pyrde_RS02855 (WP_055410662.1, 245 aa)
Not found in this genome: RlmE (COG0293), RlmF (COG3129), RlmH (COG1576), RlmJ (COG2961), RlmM (COG2933), RlmN (COG0820), RlhA (COG0826), RluA (COG0564), MrnC (COG1939)
